Organism: Ancylostoma ceylanicum. Proteins placed by automatic annotation (unreviewed entries).

Member: fructose-bisphosphatase (EC 3.1.3.11). Genes: Acey_s0388.g498 (Y032_0388g498, A0A016RS90), Acey_s0209.g2115 (Y032_0209g2115, A0A016SLL1), ANCCEY_06534 (A0A0D6LQP7)
  beta-D-fructose 1,6-bisphosphate + H2O = beta-D-fructose 6-phosphate + phosphate [RHEA:11064]
Member: triose-phosphate isomerase (EC 5.3.1.1). Genes: Acey_s0066.g3785 (Y032_0066g3785, A0A016U1J1), ANCCEY_04901 (A0A0D6LV96)
  D-glyceraldehyde 3-phosphate = dihydroxyacetone phosphate [RHEA:18585]
Member: phosphoenolpyruvate carboxykinase (ATP) (EC 4.1.1.49). Genes: ANCCEY_15494 (A0A0D6LCG1)
  oxaloacetate + ATP = phosphoenolpyruvate + ADP + CO2 [RHEA:18617]
Other members. Genes: Acey_s0781.g2303 (Y032_0781g2303, A0A016WD90), Acey_s0781.g2304 (Y032_0781g2304, A0A016WE69), ANCCEY_12551 (A0A0D6L9G6), ANCCEY_13555 (A0A0D6LC05)

Pathway: gluconeogenesis (carbohydrate biosynthesis) in Ancylostoma ceylanicum.
